Valine, leucine and isoleucine degradation - Actinoalloteichus hoggarensis
KEGG pathway ahg00280
Organism: Actinoalloteichus hoggarensis (Prokaryotes > Bacteria > Actinomycetota > Actinoalloteichus)
Genes are placed on KEGG's reference pathway by orthology. The organism may not use every step.
Class: Metabolism > Amino acid metabolism

## Leucine degradation, leucine => acetoacetate + acetyl-CoA (module M00036, complete in this genome)
(1) L-Leucine <=> 4-Methyl-2-oxopentanoate. L-Leucine + 2-Oxoglutarate <=> 4-Methyl-2-oxopentanoate + L-Glutamate (R01090, EC 2.6.1.42). Catalysed by branched-chain amino acid aminotransferase: ilvE (AHOG_22975).
(2) 4-Methyl-2-oxopentanoate + Enzyme N6-(lipoyl)lysine => [Dihydrolipoyllysine-residue (2-methylpropanoyl)transferase] S-(3-methylbutanoyl)dihydrolipoyllysine. 4-Methyl-2-oxopentanoate + Thiamin diphosphate <=> 3-Methyl-1-hydroxybutyl-ThPP + CO2 (R07601, EC 1.2.4.4). Catalysed by 2-oxoisovalerate dehydrogenase E1 component subunit alpha: bkdA (AHOG_27595); 2-oxoisovalerate dehydrogenase E1 component subunit beta: bkdB (AHOG_27600); 2-oxoisovalerate dehydrogenase E1 component: pdhB (AHOG_18860). Then: 3-Methyl-1-hydroxybutyl-ThPP + Enzyme N6-(lipoyl)lysine <=> [Dihydrolipoyllysine-residue (2-methylpropanoyl)transferase] S-(3-methylbutanoyl)dihydrolipoyllysine + Thiamin diphosphate (R07602, EC 1.2.4.4). Catalysed by 2-oxoisovalerate dehydrogenase E1 component subunit alpha: bkdA; 2-oxoisovalerate dehydrogenase E1 component subunit beta: bkdB; 2-oxoisovalerate dehydrogenase E1 component: pdhB.
(3) [Dihydrolipoyllysine-residue (2-methylpropanoyl)transferase] S-(3-methylbutanoyl)dihydrolipoyllysine => 3-Methylbutanoyl-CoA + Enzyme N6-(dihydrolipoyl)lysine. 3-Methylbutanoyl-CoA + Enzyme N6-(dihydrolipoyl)lysine <=> CoA + [Dihydrolipoyllysine-residue (2-methylpropanoyl)transferase] S-(3-methylbutanoyl)dihydrolipoyllysine (R04097, EC 2.3.1.168). Catalysed by 2-oxoisovalerate dehydrogenase E2 component (dihydrolipoyl transacylase): pdhC2 (AHOG_27605).
(4) Enzyme N6-(dihydrolipoyl)lysine => Enzyme N6-(lipoyl)lysine. Enzyme N6-(dihydrolipoyl)lysine + NAD+ <=> Enzyme N6-(lipoyl)lysine + NADH + H+ (R07618, EC 1.8.1.4). Catalysed by dihydrolipoyl dehydrogenase: lpd (AHOG_23000), lpdC (AHOG_05855).
(5) From the product of step 3: 3-Methylbutanoyl-CoA => 3-Methylcrotonyl-CoA. 3-Methylbutanoyl-CoA + FAD <=> 3-Methylcrotonyl-CoA + FADH2 (R04095, EC 1.3.8.7). Catalysed by acyl-CoA dehydrogenase: bbsG (AHOG_12700), acdA2 (AHOG_12750).
(6) 3-Methylcrotonyl-CoA => 3-Methylglutaconyl-CoA. ATP + 3-Methylcrotonyl-CoA + HCO3- <=> ADP + Orthophosphate + 3-Methylglutaconyl-CoA (R04138, EC 6.4.1.4). Catalysed by 3-methylcrotonyl-CoA carboxylase alpha subunit: accA3 (AHOG_24040); 3-methylcrotonyl-CoA carboxylase beta subunit: AHOG_24045.
(7) 3-Methylglutaconyl-CoA <=> (S)-3-Hydroxy-3-methylglutaryl-CoA. (S)-3-Hydroxy-3-methylglutaryl-CoA <=> 3-Methylglutaconyl-CoA + H2O (R02085, EC 4.2.1.18). Catalysed by methylglutaconyl-CoA hydratase: caiD3 (AHOG_22575).
(8) (S)-3-Hydroxy-3-methylglutaryl-CoA => Acetoacetate. (S)-3-Hydroxy-3-methylglutaryl-CoA <=> Acetyl-CoA + Acetoacetate (R01360, EC 4.1.3.4). Catalysed by hydroxymethylglutaryl-CoA lyase: yngG (AHOG_24750).

## Propanoyl-CoA metabolism, propanoyl-CoA => succinyl-CoA (module M00741, partly present)
(1) Propanoyl-CoA => (S)-Methylmalonyl-CoA. ATP + Propanoyl-CoA + HCO3- <=> ADP + Orthophosphate + (S)-Methylmalonyl-CoA (R01859, EC 6.4.1.3). Catalysed by acetyl-CoA/propionyl-CoA/long-chain acyl-CoA carboxylase, biotin carboxylase, biotin carboxyl carrier protein: accC2 (AHOG_24850); propionyl-CoA/long-chain acyl-CoA carboxylase carboxyl transferase subunit: accD5 (AHOG_24765); acyl-CoA carboxylase epsilon subunit: AHOG_24770.
(2) (S)-Methylmalonyl-CoA <=> (R)-Methylmalonyl-CoA. (R)-Methylmalonyl-CoA <=> (S)-Methylmalonyl-CoA (R02765, EC 5.1.99.1). Catalysed by methylmalonyl-CoA/ethylmalonyl-CoA epimerase: AHOG_06910.
(3) (R)-Methylmalonyl-CoA <=> Succinyl-CoA (R00833, EC 5.4.99.2). Catalysed by methylmalonyl-CoA mutase, N-terminal domain: scpA3 (AHOG_25165).

## Further reactions
3-Methyl-2-oxobutanoic acid + Thiamin diphosphate => 2-Methyl-1-hydroxypropyl-ThPP. 3-Methyl-2-oxobutanoic acid + Thiamin diphosphate <=> 2-Methyl-1-hydroxypropyl-ThPP + CO2 (R07599, EC 1.2.4.4). Catalysed by 2-oxoisovalerate dehydrogenase E1 component subunit alpha: bkdA; 2-oxoisovalerate dehydrogenase E1 component subunit beta: bkdB; 2-oxoisovalerate dehydrogenase E1 component: pdhB.
2-Methyl-1-hydroxypropyl-ThPP + Enzyme N6-(lipoyl)lysine <=> [Dihydrolipoyllysine-residue (2-methylpropanoyl)transferase] S-(2-methylpropanoyl)dihydrolipoyllysine + Thiamin diphosphate (R07600, EC 1.2.4.4). Catalysed by 2-oxoisovalerate dehydrogenase E1 component subunit alpha: bkdA; 2-oxoisovalerate dehydrogenase E1 component subunit beta: bkdB; 2-oxoisovalerate dehydrogenase E1 component: pdhB.
(S)-3-Methyl-2-oxopentanoic acid + Thiamin diphosphate => 2-Methyl-1-hydroxybutyl-ThPP. (S)-3-Methyl-2-oxopentanoic acid + Thiamin diphosphate <=> 2-Methyl-1-hydroxybutyl-ThPP + CO2 (R07603, EC 1.2.4.4). Catalysed by 2-oxoisovalerate dehydrogenase E1 component subunit alpha: bkdA; 2-oxoisovalerate dehydrogenase E1 component subunit beta: bkdB; 2-oxoisovalerate dehydrogenase E1 component: pdhB.
Enzyme N6-(lipoyl)lysine + 2-Methyl-1-hydroxybutyl-ThPP => [Dihydrolipoyllysine-residue (2-methylpropanoyl)transferase] S-(2-methylbutanoyl)dihydrolipoyllysine + Thiamin diphosphate. 2-Methyl-1-hydroxybutyl-ThPP + Enzyme N6-(lipoyl)lysine <=> [Dihydrolipoyllysine-residue (2-methylpropanoyl)transferase] S-(2-methylbutanoyl)dihydrolipoyllysine + Thiamin diphosphate (R07604, EC 1.2.4.4). Catalysed by 2-oxoisovalerate dehydrogenase E1 component subunit alpha: bkdA; 2-oxoisovalerate dehydrogenase E1 component subunit beta: bkdB; 2-oxoisovalerate dehydrogenase E1 component: pdhB.
[Dihydrolipoyllysine-residue (2-methylpropanoyl)transferase] S-(2-methylbutanoyl)dihydrolipoyllysine => (S)-2-Methylbutanoyl-CoA + Enzyme N6-(dihydrolipoyl)lysine. (S)-2-Methylbutanoyl-CoA + Enzyme N6-(dihydrolipoyl)lysine <=> CoA + [Dihydrolipoyllysine-residue (2-methylpropanoyl)transferase] S-(2-methylbutanoyl)dihydrolipoyllysine (R03174, EC 2.3.1.168). Catalysed by 2-oxoisovalerate dehydrogenase E2 component (dihydrolipoyl transacylase): pdhC2.
(S)-2-Methylbutanoyl-CoA => 2-Methylbut-2-enoyl-CoA. (S)-2-Methylbutanoyl-CoA + Acceptor <=> 2-Methylbut-2-enoyl-CoA + Reduced acceptor (R03172, EC 1.3.8.5, 1.3.8.7). Catalysed by acyl-CoA dehydrogenase: bbsG, acdA2; short-chain 2-methylacyl-CoA dehydrogenase: mmgC2 (AHOG_24035).
2-Methylbut-2-enoyl-CoA => (2S,3S)-3-Hydroxy-2-methylbutanoyl-CoA. (2S,3S)-3-Hydroxy-2-methylbutanoyl-CoA <=> 2-Methylbut-2-enoyl-CoA + H2O (R04204, EC 4.2.1.17). Catalysed by enoyl-CoA hydratase: AHOG_06140.
2-Methylacetoacetyl-CoA => Propanoyl-CoA + Acetyl-CoA. Propanoyl-CoA + Acetyl-CoA <=> CoA + 2-Methylacetoacetyl-CoA (R00927, EC 2.3.1.16). Catalysed by acetyl-CoA acyltransferase: fadA2 (AHOG_11035), fadA3 (AHOG_21630).
Acetyl-CoA <=> Acetoacetyl-CoA. 2 Acetyl-CoA <=> CoA + Acetoacetyl-CoA (R00238, EC 2.3.1.16, 2.3.1.9). Catalysed by acetyl-CoA C-acetyltransferase: fadA1 (AHOG_03670), AHOG_06920; acetyl-CoA acyltransferase: fadA2, fadA3.
[Dihydrolipoyllysine-residue (2-methylpropanoyl)transferase] S-(2-methylpropanoyl)dihydrolipoyllysine => 2-Methylpropanoyl-CoA + Enzyme N6-(dihydrolipoyl)lysine. 2-Methylpropanoyl-CoA + Enzyme N6-(dihydrolipoyl)lysine <=> CoA + [Dihydrolipoyllysine-residue (2-methylpropanoyl)transferase] S-(2-methylpropanoyl)dihydrolipoyllysine (R02662, EC 2.3.1.168). Catalysed by 2-oxoisovalerate dehydrogenase E2 component (dihydrolipoyl transacylase): pdhC2.
2-Methylpropanoyl-CoA => 2-Methylprop-2-enoyl-CoA. 2-Methylpropanoyl-CoA + Acceptor <=> 2-Methylprop-2-enoyl-CoA + Reduced acceptor (R02661, EC 1.3.8.5, 1.3.8.7). Catalysed by acyl-CoA dehydrogenase: bbsG, acdA2; short-chain 2-methylacyl-CoA dehydrogenase: mmgC2.
2-Methylprop-2-enoyl-CoA => (S)-3-Hydroxyisobutyryl-CoA. 2-Methylprop-2-enoyl-CoA + H2O <=> (S)-3-Hydroxyisobutyryl-CoA (R04224, EC 4.2.1.17). Catalysed by enoyl-CoA hydratase: AHOG_06140.
(S)-Methylmalonate semialdehyde => Methylmalonate. (S)-Methylmalonate semialdehyde + NAD+ + H2O <=> Methylmalonate + NADH + H+ (R03869, EC 1.2.1.3). Catalysed by aldehyde dehydrogenase (NAD+): ald1 (AHOG_07450), aldA (AHOG_25250), puuC (AHOG_13525).
3-Methylcrotonyl-CoA <=> 3-Hydroxyisovaleryl-CoA. 3-Hydroxyisovaleryl-CoA <=> 3-Methylcrotonyl-CoA + H2O (R04137, EC 4.2.1.17). Catalysed by enoyl-CoA hydratase: AHOG_06140.
Acetoacetate => Acetoacetyl-CoA. ATP + Acetoacetate + CoA <=> AMP + Diphosphate + Acetoacetyl-CoA (R01357, EC 6.2.1.16). Catalysed by acetoacetyl-CoA synthetase: acsA1 (AHOG_00785).
L-Valine <=> 3-Methyl-2-oxobutanoic acid. L-Valine + 2-Oxoglutarate <=> 3-Methyl-2-oxobutanoic acid + L-Glutamate (R01214, EC 2.6.1.42). Catalysed by branched-chain amino acid aminotransferase: ilvE.
L-Isoleucine <=> (S)-3-Methyl-2-oxopentanoic acid. L-Isoleucine + 2-Oxoglutarate <=> (S)-3-Methyl-2-oxopentanoic acid + L-Glutamate (R02199, EC 2.6.1.42). Catalysed by branched-chain amino acid aminotransferase: ilvE.

## Compounds on the reference map, across all species
Acetyl-CoA; Thiamin diphosphate; Succinyl-CoA; Propanoyl-CoA; L-Leucine; 3-Methyl-2-oxobutanoic acid; Acetoacetate; L-Valine; 4-Methyl-2-oxopentanoate; Acetoacetyl-CoA; 2-Methyl-3-oxopropanoate; (S)-3-Hydroxy-3-methylglutaryl-CoA; L-Isoleucine; 2-Methylpropanoyl-CoA; (S)-3-Methyl-2-oxopentanoic acid; (S)-Methylmalonyl-CoA; (R)-3-Amino-2-methylpropanoate; (R)-Methylmalonyl-CoA; Methylmalonate; 3-Methylbutanoyl-CoA; 3-Methylcrotonyl-CoA; 3-Methylglutaconyl-CoA; L-3-Aminoisobutanoate; 2-Methylacetoacetyl-CoA; 2-Methylbut-2-enoyl-CoA; 2-Methylprop-2-enoyl-CoA; (2S,3S)-3-Hydroxy-2-methylbutanoyl-CoA; Branched chain fatty acid; 3-Hydroxyisovaleryl-CoA; (S)-3-Hydroxyisobutyryl-CoA; (S)-3-Hydroxyisobutyrate; (S)-Methylmalonate semialdehyde; Enzyme N6-(lipoyl)lysine; Enzyme N6-(dihydrolipoyl)lysine; 3-Methyl-1-hydroxybutyl-ThPP; [Dihydrolipoyllysine-residue (2-methylpropanoyl)transferase] S-(3-methylbutanoyl)dihydrolipoyllysine; 2-Methyl-1-hydroxypropyl-ThPP; [Dihydrolipoyllysine-residue (2-methylpropanoyl)transferase] S-(2-methylpropanoyl)dihydrolipoyllysine; 2-Methyl-1-hydroxybutyl-ThPP; [Dihydrolipoyllysine-residue (2-methylpropanoyl)transferase] S-(2-methylbutanoyl)dihydrolipoyllysine; (S)-2-Methylbutanoyl-CoA; 3-Hydroxyisovalerate

## Modules complete in this genome
Leucine degradation, leucine => acetoacetate + acetyl-CoA (M00036)

## Related pathways
Citrate cycle (TCA cycle); Pyrimidine metabolism; Valine, leucine and isoleucine biosynthesis; Propanoate metabolism; Terpenoid backbone biosynthesis; Biosynthesis of type II polyketide backbone
